Glycerophospholipid metabolism - Paenibacillus sonchi
KEGG pathway pson00564
Organism: Paenibacillus sonchi (Prokaryotes > Bacteria > Bacilli > Paenibacillus)
Derived from the reference map by orthology, which does not show that the pathway is active here.
Class: Metabolism > Lipid metabolism

## Phosphatidylcholine (PC) biosynthesis, PE => PC (module M00091, complete in this genome)
(1) Phosphatidylethanolamine => Phosphatidyl-N-methylethanolamine. S-Adenosyl-L-methionine + Phosphatidylethanolamine <=> S-Adenosyl-L-homocysteine + Phosphatidyl-N-methylethanolamine (R02056, EC 2.1.1.17). Catalysed by phosphatidylethanolamine/phosphatidyl-N-methylethanolamine N-methyltransferase: JI735_24960.
(2) Phosphatidyl-N-methylethanolamine => Phosphatidyl-N-dimethylethanolamine. S-Adenosyl-L-methionine + Phosphatidyl-N-methylethanolamine <=> S-Adenosyl-L-homocysteine + Phosphatidyl-N-dimethylethanolamine (R03424, EC 2.1.1.71). Catalysed by phosphatidylethanolamine/phosphatidyl-N-methylethanolamine N-methyltransferase: JI735_24960.
(3) Phosphatidyl-N-dimethylethanolamine => Phosphatidylcholine. S-Adenosyl-L-methionine + Phosphatidyl-N-dimethylethanolamine <=> S-Adenosyl-L-homocysteine + Phosphatidylcholine (R01320, EC 2.1.1.71). Catalysed by phosphatidylethanolamine/phosphatidyl-N-methylethanolamine N-methyltransferase: JI735_24960.

## Phosphatidylethanolamine (PE) biosynthesis, PA => PS => PE (module M00093, complete in this genome)
(1) Phosphatidate => CDP-diacylglycerol. CTP + Phosphatidate <=> Diphosphate + CDP-diacylglycerol (R01799, EC 2.7.7.41). Catalysed by phosphatidate cytidylyltransferase: JI735_07615, JI735_27945.
(2) CDP-diacylglycerol => Phosphatidylserine. CDP-diacylglycerol + L-Serine <=> CMP + Phosphatidylserine (R01800, EC 2.7.8.8). Catalysed by CDP-diacylglycerol---serine O-phosphatidyltransferase: pssA (JI735_05570), JI735_22115.
(3) Phosphatidylserine => Phosphatidylethanolamine. Phosphatidylserine <=> Phosphatidylethanolamine + CO2 (R02055, EC 4.1.1.65). Catalysed by phosphatidylserine decarboxylase: psd (JI735_02995).

## Further reactions
- 1,2-Diacyl-sn-glycerol => Phosphatidate. ATP + 1,2-Diacyl-sn-glycerol <=> ADP + Phosphatidate (R02240, EC 2.7.1.107). Catalysed by diacylglycerol kinase (ATP): JI735_12530.
- sn-Glycero-3-phosphocholine => sn-Glycerol 3-phosphate + Choline. sn-Glycero-3-phosphocholine + H2O <=> Choline + sn-Glycerol 3-phosphate (R01030, EC 3.1.4.46). Catalysed by glycerophosphoryl diester phosphodiesterase: JI735_05675, JI735_10400, JI735_14770, JI735_21590.
- sn-Glycerol 3-phosphate <=> Glycerone phosphate. sn-Glycerol 3-phosphate + NAD+ <=> Glycerone phosphate + NADH + H+ (R00842, EC 1.1.1.94). Catalysed by glycerol-3-phosphate dehydrogenase (NAD(P)+): JI735_30235.
- 1-Acyl-sn-glycerol 3-phosphate => Phosphatidate. Phosphatidate + CoA <=> 1-Acyl-sn-glycerol 3-phosphate + Acyl-CoA (R02241, EC 2.3.1.51). Catalysed by 1-acyl-sn-glycerol-3-phosphate acyltransferase: JI735_30255.
- sn-Glycerol 1-phosphate => Heptaprenylglyceryl phosphate. sn-Glycerol 1-phosphate + all-trans-Heptaprenyl diphosphate <=> Heptaprenylglyceryl phosphate + Diphosphate (R12699, EC 2.5.1.-). Catalysed by heptaprenylglyceryl phosphate synthase: JI735_05670.
- Heptaprenylglycerol => Diacetylheptaprenylglycerol. Heptaprenylglycerol + 2 Acetyl-CoA <=> Diacetylheptaprenylglycerol + 2 CoA (R12701, EC 2.3.1.-). Catalysed by heptaprenylglycerol acetyltransferase: JI735_09390.
- sn-Glycerol 3-phosphate <=> Glycerone phosphate. sn-Glycerol 3-phosphate + NADP+ <=> Glycerone phosphate + NADPH + H+ (R00844, EC 1.1.1.94). Catalysed by glycerol-3-phosphate dehydrogenase (NAD(P)+): JI735_30235.
- sn-Glycerol 3-phosphate => 1-Acyl-sn-glycerol 3-phosphate. Acyl phosphate + sn-Glycerol 3-phosphate <=> 1-Acyl-sn-glycerol 3-phosphate + Orthophosphate (R12241, EC 2.3.1.275). Catalysed by acyl phosphate:glycerol-3-phosphate acyltransferase: plsY (JI735_30240).
- sn-Glycero-3-phosphoethanolamine => Ethanolamine + sn-Glycerol 3-phosphate. sn-Glycero-3-phosphoethanolamine + H2O <=> Ethanolamine + sn-Glycerol 3-phosphate (R01470, EC 3.1.4.46). Catalysed by glycerophosphoryl diester phosphodiesterase: JI735_05675, JI735_10400, JI735_14770, JI735_21590.
- CDP-diacylglycerol => Phosphatidylglycerophosphate. CDP-diacylglycerol + sn-Glycerol 3-phosphate <=> CMP + Phosphatidylglycerophosphate (R01801, EC 2.7.8.5). Catalysed by CDP-diacylglycerol---glycerol-3-phosphate 3-phosphatidyltransferase: pgsA (JI735_27745).
- Phosphatidylglycerophosphate => Phosphatidylglycerol. Phosphatidylglycerophosphate + H2O <=> Phosphatidylglycerol + Orthophosphate (R02029, EC 3.1.3.27). Catalysed by phosphatidylglycerophosphatase: JI735_17710.
- CDP-diacylglycerol + Phosphatidylglycerol => Cardiolipin. Phosphatidylglycerol + CDP-diacylglycerol <=> Cardiolipin + CMP (R02030, EC 2.7.8.41). Catalysed by cardiolipin synthase (CMP-forming): JI735_12845.
- Phosphatidylglycerol => Cardiolipin. 2 Phosphatidylglycerol <=> Cardiolipin + Glycerol (R07390, EC 2.7.8.-). Catalysed by cardiolipin synthase A/B: JI735_11815, cls (JI735_26135).

## Modules complete in this genome
- Phosphatidylcholine (PC) biosynthesis, PE => PC (M00091)
- Phosphatidylethanolamine (PE) biosynthesis, PA => PS => PE (M00093)
